Clusters of the STRING functional association network
Organism: Metschnikowia bicuspidata var. bicuspidata NRRL YB-4993

Aldehyde dehydrogenase domain, and Acetate metabolic process: METBIDRAFT_13877, A0A1A0H7C3, A0A1A0H8Y5, A0A1A0HA28, A0A1A0HCY2, A0A1A0HD29, A0A1A0HEU7, METBIDRAFT_29478, A0A1A0HG41, A0A1A0HGX5, A0A1A0HHU5, METBIDRAFT_76649, A0A1A0HJ69
Acetate metabolic process, and glyceraldehyde-3-phosphate dehydrogenase (NAD+) (non-phosphorylating) activity: METBIDRAFT_13877, A0A1A0H7C3, A0A1A0HD29, METBIDRAFT_29478, A0A1A0HHU5, A0A1A0HJ69
NADPH dehydrogenase YqjM-like, and Acylglycerone-phosphate reductase activity: METBIDRAFT_212107, METBIDRAFT_78785, METBIDRAFT_78830, METBIDRAFT_35585, METBIDRAFT_15862
Mixed, incl. Biotin, and Phosphopantetheine attachment site: A0A1A0H1X1, A0A1A0H4U1, A0A1A0H5K9, METBIDRAFT_79304, A0A1A0H989, A0A1A0HBL1, A0A1A0HBT0, A0A1A0HCV1, A0A1A0HEJ5, METBIDRAFT_29612, A0A1A0HK56, A0A1A0HKB4, A0A1A0HKC2
3-oxoacyl-[acyl-carrier-protein] synthase activity, and Acyl binding: A0A1A0H1X1, A0A1A0H5K9, A0A1A0HBL1, A0A1A0HKB4, A0A1A0HKC2
Fatty acid biosynthesis, and acyl-CoA dehydrogenase activity: METBIDRAFT_46240, METBIDRAFT_44454, A0A1A0H809, A0A1A0H833, A0A1A0H895, A0A1A0HAX6, METBIDRAFT_19378, METBIDRAFT_37444, A0A1A0HI64, A0A1A0HI97, A0A1A0HK41
Long-chain fatty acid metabolic process, and Beta oxidation of decanoyl-CoA to octanoyl-CoA-CoA: A0A1A0H809, A0A1A0H833, A0A1A0H895, A0A1A0HAX6, METBIDRAFT_19378, A0A1A0HI97
Mixed, incl. Alcohol dehydrogenase-like, N-terminal, and RA biosynthesis pathway: METBIDRAFT_33349, METBIDRAFT_45803, METBIDRAFT_79499, METBIDRAFT_206499, METBIDRAFT_12868, A0A1A0H7G6, A0A1A0H7H7, METBIDRAFT_12912, A0A1A0H8Q2, METBIDRAFT_32703, METBIDRAFT_42615, METBIDRAFT_78183, A0A1A0HD79, METBIDRAFT_86753, METBIDRAFT_39899, METBIDRAFT_40489, METBIDRAFT_39790, METBIDRAFT_77755, A0A1A0HEK6, METBIDRAFT_40449, METBIDRAFT_39535, METBIDRAFT_106541, METBIDRAFT_76613, METBIDRAFT_9624, METBIDRAFT_228644, METBIDRAFT_33993, METBIDRAFT_38262, METBIDRAFT_9999, METBIDRAFT_76958, A0A1A0HIZ3, A0A1A0HJH6, A0A1A0HK69, A0A1A0HL41, METBIDRAFT_10696
RA biosynthesis pathway, and Depolymerisation of the Nuclear Lamina: METBIDRAFT_45803, METBIDRAFT_206499, A0A1A0H7H7, METBIDRAFT_12912, A0A1A0H8Q2, METBIDRAFT_32703, A0A1A0HD79, METBIDRAFT_40489, METBIDRAFT_77755, A0A1A0HEK6, METBIDRAFT_40449, METBIDRAFT_33993, METBIDRAFT_9999, METBIDRAFT_76958, A0A1A0HIZ3
Depolymerisation of the Nuclear Lamina, and The canonical retinoid cycle in rods (twilight vision): A0A1A0H8Q2, METBIDRAFT_32703, A0A1A0HD79, METBIDRAFT_40489, METBIDRAFT_40449, METBIDRAFT_33993, METBIDRAFT_9999
Set1C/COMPASS complex, and JmjN domain: METBIDRAFT_33667, A0A1A0H614, A0A1A0H666, A0A1A0H684, METBIDRAFT_46062, METBIDRAFT_210415, METBIDRAFT_38904, A0A1A0HFG3, A0A1A0HHA4, A0A1A0HHB7
Mixed, incl. The retinoid cycle in cones (daylight vision), and CRAL/TRIO, N-terminal domain: METBIDRAFT_45803, METBIDRAFT_206499, A0A1A0H7H7, METBIDRAFT_12912, METBIDRAFT_77755, METBIDRAFT_76958, A0A1A0HIZ3
Mixed, incl. Alcohol dehydrogenase-like, N-terminal, and Amino acid catabolic process via Ehrlich pathway: METBIDRAFT_33349, METBIDRAFT_79499, METBIDRAFT_12868, A0A1A0H7G6, METBIDRAFT_42615, METBIDRAFT_78183, METBIDRAFT_86753, METBIDRAFT_39899, METBIDRAFT_39790, METBIDRAFT_39535, METBIDRAFT_106541, METBIDRAFT_9624, METBIDRAFT_228644, METBIDRAFT_38262, A0A1A0HK69, A0A1A0HL41, METBIDRAFT_10696
Mixed, incl. Alcohol dehydrogenase-like, N-terminal, and Thiamine pyrophosphate enzyme, central domain: METBIDRAFT_33349, METBIDRAFT_12868, METBIDRAFT_78183, METBIDRAFT_86753, METBIDRAFT_39790, METBIDRAFT_39535, METBIDRAFT_106541, METBIDRAFT_38262, A0A1A0HK69, A0A1A0HL41, METBIDRAFT_10696
Mixed, incl. Alcohol dehydrogenase (NAD+) activity, and 3,4-dihydroxybenzoate metabolic process: METBIDRAFT_33349, METBIDRAFT_12868, METBIDRAFT_86753, METBIDRAFT_39790, METBIDRAFT_38262, METBIDRAFT_10696
Set1C/COMPASS complex: A0A1A0H614, A0A1A0H666, A0A1A0H684, A0A1A0HFG3, A0A1A0HHB7
Cellular response to aldehyde, and Fatty acid synthase complex: METBIDRAFT_79499, A0A1A0H7G6, METBIDRAFT_39899, METBIDRAFT_9624, METBIDRAFT_228644
Mixed, incl. Metabolism of steroid hormones, and Ascorbate and aldarate metabolism: A0A1A0H576, METBIDRAFT_13698, METBIDRAFT_46263, A0A1A0H7C2, A0A1A0H7S1, METBIDRAFT_41527, METBIDRAFT_11679, METBIDRAFT_78343, METBIDRAFT_78551, A0A1A0HEM2, METBIDRAFT_11261, METBIDRAFT_11400, METBIDRAFT_39944, METBIDRAFT_75897, A0A1A0HGH7, A0A1A0HHE7, A0A1A0HHF3, METBIDRAFT_9598, A0A1A0HHS1, METBIDRAFT_77052, A0A1A0HK50, A0A1A0HK86, A0A1A0HKV6, METBIDRAFT_36942
Mixed, incl. Fructose biosynthesis, and Lactone metabolic process: A0A1A0H576, METBIDRAFT_13698, METBIDRAFT_46263, A0A1A0H7S1, METBIDRAFT_11679, METBIDRAFT_78343, METBIDRAFT_78551, METBIDRAFT_11400, METBIDRAFT_39944, METBIDRAFT_75897, A0A1A0HGH7, A0A1A0HHE7, A0A1A0HHF3, METBIDRAFT_9598, METBIDRAFT_77052, A0A1A0HK50, A0A1A0HK86, A0A1A0HKV6, METBIDRAFT_36942
Mixed, incl. Fructose biosynthesis, and Lactone metabolic process: A0A1A0H576, METBIDRAFT_46263, A0A1A0H7S1, METBIDRAFT_78343, METBIDRAFT_78551, METBIDRAFT_11400, METBIDRAFT_39944, METBIDRAFT_75897, A0A1A0HGH7, A0A1A0HHE7, METBIDRAFT_9598, A0A1A0HK50, A0A1A0HK86, METBIDRAFT_36942
Pentose catabolic process, and Lactone metabolic process: A0A1A0H576, A0A1A0H7S1, A0A1A0HHE7, METBIDRAFT_9598, A0A1A0HK50
dehydro-D-arabinono-1,4-lactone metabolic process, and Pregnenolone biosynthesis: METBIDRAFT_78551, METBIDRAFT_11400, METBIDRAFT_39944, METBIDRAFT_75897, A0A1A0HGH7
Arabinose catabolic process, and Alditol catabolic process: METBIDRAFT_13698, METBIDRAFT_11679, A0A1A0HHF3, METBIDRAFT_77052, A0A1A0HKV6
Mixed, incl. Androgen biosynthesis, and Ketone body metabolism: A0A1A0H7C2, METBIDRAFT_41527, A0A1A0HEM2, METBIDRAFT_11261, A0A1A0HHS1
Synthesis of very long-chain fatty acyl-CoAs, and Fatty acid desaturase: METBIDRAFT_46992, A0A1A0H561, METBIDRAFT_33562, METBIDRAFT_78857, METBIDRAFT_78155, METBIDRAFT_42022, A0A1A0HD58, METBIDRAFT_39561, A0A1A0HF83, METBIDRAFT_29252, A0A1A0HI06, A0A1A0HI11, METBIDRAFT_34094, A0A1A0HJH7, METBIDRAFT_36175
Fatty acid elongation, and Protein-tyrosine phosphatase-like, PTPLA: A0A1A0H561, METBIDRAFT_33562, METBIDRAFT_78857, METBIDRAFT_78155, METBIDRAFT_42022, METBIDRAFT_39561, A0A1A0HF83, METBIDRAFT_29252, A0A1A0HI06, METBIDRAFT_36175
Fatty acid elongation: A0A1A0H561, METBIDRAFT_78857, METBIDRAFT_78155, METBIDRAFT_29252, A0A1A0HI06
Multifunctional anion exchangers, and Atypical dual-specificity phosphatase Siw14-like: A0A1A0H206, METBIDRAFT_79798, A0A1A0H9P5, METBIDRAFT_31784, A0A1A0HBD4, METBIDRAFT_70710, METBIDRAFT_77460, METBIDRAFT_39900, METBIDRAFT_11205, METBIDRAFT_80941, METBIDRAFT_9992, A0A1A0HJU5, METBIDRAFT_30456, METBIDRAFT_35571
STAS domain, and Vacuolar sorting protein 9 (VPS9) domain: METBIDRAFT_70710, METBIDRAFT_39900, METBIDRAFT_80941, A0A1A0HJU5, METBIDRAFT_35571
Atypical dual-specificity phosphatase Siw14-like: A0A1A0H206, METBIDRAFT_79798, A0A1A0H9P5, A0A1A0HBD4, METBIDRAFT_77460
Mixed, incl. Glutathione synthesis and recycling, and Aminopeptidase N-type: METBIDRAFT_13600, A0A1A0H803, METBIDRAFT_32699, METBIDRAFT_31746, METBIDRAFT_77591, METBIDRAFT_31229, METBIDRAFT_11420, METBIDRAFT_11418, METBIDRAFT_36651, A0A1A0HG32, A0A1A0HGW2, METBIDRAFT_76551, A0A1A0HJ40, METBIDRAFT_35983, A0A1A0HKJ9
Mixed, incl. Aminopeptidase N-type, and Glutathione biosynthetic process: METBIDRAFT_13600, A0A1A0H803, METBIDRAFT_31746, METBIDRAFT_77591, METBIDRAFT_11420, METBIDRAFT_11418, A0A1A0HG32, METBIDRAFT_76551, METBIDRAFT_35983, A0A1A0HKJ9
Glutathione biosynthetic process, and Dipeptidase activity: METBIDRAFT_13600, A0A1A0H803, METBIDRAFT_11418, A0A1A0HG32, A0A1A0HKJ9
Mixed, incl. Heme biosynthetic process, and O2/CO2 exchange in erythrocytes: A0A1A0GZ76, METBIDRAFT_79962, A0A1A0H4P7, METBIDRAFT_79991, METBIDRAFT_79858, METBIDRAFT_46380, A0A1A0H6S7, A0A1A0H6T7, A0A1A0H764, A0A1A0H7B7, A0A1A0H7C1, A0A1A0H7J6, METBIDRAFT_32972, A0A1A0H8S0, A0A1A0H8V0, METBIDRAFT_78022, A0A1A0HB85, A0A1A0HBB5, A0A1A0HC45, A0A1A0HCK3, METBIDRAFT_19731, A0A1A0HDM1, A0A1A0HE02, A0A1A0HED2, METBIDRAFT_16974, METBIDRAFT_77860, A0A1A0HER9, A0A1A0HFJ2, A0A1A0HFJ4, A0A1A0HFK8, METBIDRAFT_75893, METBIDRAFT_38171, A0A1A0HGI4, A0A1A0HGP9, MET3, METBIDRAFT_34915, METBIDRAFT_34930, A0A1A0HHU3, NCP1, A0A1A0HII3, A0A1A0HJ63, A0A1A0HJ85, A0A1A0HJU7, METBIDRAFT_34952, A0A1A0HKF4
Mixed, incl. O2/CO2 exchange in erythrocytes, and De novo UMP biosynthetic process: METBIDRAFT_79858, METBIDRAFT_46380, A0A1A0H6T7, A0A1A0H764, A0A1A0H7J6, METBIDRAFT_32972, A0A1A0H8S0, A0A1A0HBB5, METBIDRAFT_19731, METBIDRAFT_77860, A0A1A0HER9, A0A1A0HFJ2, METBIDRAFT_75893, METBIDRAFT_38171, METBIDRAFT_34915, A0A1A0HHU3, A0A1A0HJ63, A0A1A0HJ85, A0A1A0HJU7, A0A1A0HKF4
O2/CO2 exchange in erythrocytes, and Cytochrome b5-like Heme/Steroid binding domain: METBIDRAFT_46380, A0A1A0H6T7, A0A1A0H7J6, METBIDRAFT_32972, A0A1A0H8S0, METBIDRAFT_19731, METBIDRAFT_77860, A0A1A0HER9, A0A1A0HHU3, A0A1A0HJ85
Oxidoreductase FAD-binding domain, and Cytochrome b5, heme-binding site: METBIDRAFT_46380, METBIDRAFT_32972, A0A1A0H8S0, A0A1A0HHU3, A0A1A0HJ85
De novo UMP biosynthetic process, and Sucrase/ferredoxin-like: METBIDRAFT_79858, A0A1A0H764, A0A1A0HBB5, A0A1A0HFJ2, METBIDRAFT_75893, METBIDRAFT_38171, METBIDRAFT_34915, A0A1A0HJ63, A0A1A0HJU7, A0A1A0HKF4
Pyrimidine biosynthesis, and Amidohydrolase family: METBIDRAFT_79858, A0A1A0H764, A0A1A0HBB5, A0A1A0HJU7, A0A1A0HKF4
Heme biosynthetic process, and Sulfate assimilation: A0A1A0GZ76, METBIDRAFT_79962, A0A1A0H4P7, METBIDRAFT_79991, A0A1A0H7B7, A0A1A0H7C1, A0A1A0H8V0, A0A1A0HB85, A0A1A0HC45, A0A1A0HCK3, A0A1A0HDM1, A0A1A0HE02, A0A1A0HED2, METBIDRAFT_16974, A0A1A0HFK8, A0A1A0HGI4, A0A1A0HGP9, MET3, METBIDRAFT_34930, NCP1, A0A1A0HII3, METBIDRAFT_34952
